MapMan bin: Protein modification > phosphorylation > TKL protein kinase superfamily > MLK protein kinase families > protein kinase (MLK-PP2C)
Species: Gossypium hirsutum
Database: MapMan bin assignment (PLAZA 5.0)
Identifier: 18.4.1.31.3
Parent bin: Protein modification > phosphorylation > TKL protein kinase superfamily > MLK protein kinase families

Genes assigned to this bin (2):
- Gohir.D13G000200
- Gohir.A13G001700
